Propanoate degradation in Vreelandella andesensis

Class: Organic acid metabolism. Proteins placed by automatic annotation (unreviewed entries).

Member: aconitate hydratase (EC 4.2.1.3); 2-methylisocitrate dehydratase (EC 4.2.1.99). Genes: acnB (ELY33_04075, A0A3S0W670)
  citrate = D-threo-isocitrate [RHEA:10336]
  (2S,3R)-3-hydroxybutane-1,2,3-tricarboxylate = 2-methyl-cis-aconitate + H2O [RHEA:17941]
Member: methylisocitrate lyase (EC 4.1.3.30). Genes: prpB (ELY33_01705, A0A3S0YMH5)
  (2S,3R)-3-hydroxybutane-1,2,3-tricarboxylate = pyruvate + succinate [RHEA:16809]
